Lipid metabolism > glycerolipid biosynthesis > phosphatidylserine > base-exchange pathway > base-exchange-type phosphatidylserine synthase
Phyllostachys edulis, MapMan bin assignment (PLAZA 5.0)

Identifier: 5.2.6.1.1
Parent bin: Lipid metabolism > glycerolipid biosynthesis > phosphatidylserine > base-exchange pathway

Genes assigned to this bin (6):
PH02Gene20691, PH02Gene20041, PH02Gene01418, PH02Gene38570, PH02Gene18412, PH02Gene35013
